Development of root hair

Organism: Lactuca sativa
Source: Plant Reactome R-LSA-9639861; GO: root hair cell development (GO:0080147)

Inferred computationally, by protein orthology, from the curated rice pathway; names of forms and residue numbers follow that pathway's proteins.

Parent pathway: Root structure development

Steps (the source gives no order):

Step 1. Expression of XXT1
Outputs: gene-LSAT_5X53121
Compartment: cell wall

Step 2. Expression of EXPA17
Outputs: Homologues of EXPA17
Compartment: cell wall
Where:
  Homologues of EXPA17 = any of gene-LSAT_6X78860, gene-LSAT_6X78980, gene-LSAT_6X78920, gene-LSAT_6X8220, gene-LSAT_3X4521

Step 3. Expression of FH1
Outputs: Homologues of FH1
Compartment: plasma membrane
Where:
  Homologues of FH1 = any of gene-LSAT_5X176380, gene-LSAT_1X76521, gene-LSAT_9X17041

Step 4. Expression of SNDP1
Outputs: Homologues of SNDP1
Compartment: plasma membrane
Where:
  Homologues of SNDP1 = any of gene-LSAT_9X108181, gene-LSAT_5X119440, gene-LSAT_7X90441

Step 5. Expression of AUX1
Outputs: Homologues of AUX1
Compartment: plasma membrane
Where:
  Homologues of AUX1 = any of gene-LSAT_2X121301, gene-LSAT_9X63301

Step 6. Expression of NOX3
Outputs: Homologues of NOX3
Compartment: plasma membrane
Where:
  Homologues of NOX3 = any of gene-LSAT_8X76500, gene-LSAT_8X76441

Step 7. Expression of ABIL2
Outputs: Homologues of PP2C-like
Compartment: cytosol
Where:
  Homologues of PP2C-like = any of gene-LSAT_7X60561, gene-LSAT_1X37181, gene-LSAT_5X135600, gene-LSAT_4X94741

Step 8. Expression of SAPK10
Outputs: Homologues of SnRK2-like
Compartment: cytosol
Where:
  Homologues of SnRK2-like = any of gene-LSAT_4X168581, gene-LSAT_7X87581, gene-LSAT_9X108920, gene-LSAT_3X92480

Members (24): gene-LSAT_1X37181, gene-LSAT_1X76521, gene-LSAT_2X121301, gene-LSAT_3X4521, gene-LSAT_3X92480, gene-LSAT_4X168581, gene-LSAT_4X94741, gene-LSAT_5X119440, gene-LSAT_5X135600, gene-LSAT_5X176380, gene-LSAT_5X53121, gene-LSAT_6X78860, gene-LSAT_6X78920, gene-LSAT_6X78980, gene-LSAT_6X8220, gene-LSAT_7X60561, gene-LSAT_7X87581, gene-LSAT_7X90441, gene-LSAT_8X76441, gene-LSAT_8X76500, gene-LSAT_9X108181, gene-LSAT_9X108920, gene-LSAT_9X17041, gene-LSAT_9X63301